N(7)-methylguanine-tRNA biosynthesis in Clostridium pasteurianum BC1

Class: tRNA modification. Proteins placed by automatic annotation (unreviewed entries).

Member: tRNA (guanine(46)-N(7))-methyltransferase (EC 2.1.1.33). Genes: trmB (Clopa_1649, R4K7U7)
  guanosine(46) in tRNA + S-adenosyl-L-methionine = N(7)-methylguanosine(46) in tRNA + S-adenosyl-L-homocysteine [RHEA:42708]
